# Photosynthesis > photophosphorylation > photosystem II > photosynthetic acclimation > regulatory acetylation > lysine acetyltransferase (NSI)

Organism: Capsicum annuum
Source: MapMan bin assignment (PLAZA 5.0)

Genes assigned to this bin (1):
- CAN.G659.15

Identifier: 1.1.1.5.2.1
Parent bin: Photosynthesis > photophosphorylation > photosystem II > photosynthetic acclimation > regulatory acetylation
